Amino acid metabolism > biosynthesis > shikimate family > tryptophan > anthranilate synthase heterodimer > subunit beta
Lolium perenne, MapMan bin assignment (PLAZA 5.0)

Identifier: 4.1.5.3.1.2
Parent bin: Amino acid metabolism > biosynthesis > shikimate family > tryptophan > anthranilate synthase heterodimer

Genes assigned to this bin (1):
- V3.Lp_chr2_0G16042
